Glyoxylate cycle in Inhella crocodyli

Class: Carbohydrate metabolism. Proteins placed by automatic annotation (unreviewed entries).

Sub-pathway: (S)-malate from isocitrate
Step 2 of 2: malate synthase (EC 2.3.3.9). Genes: glcB (EOD73_11745, A0A3S2WPK3)
  glyoxylate + acetyl-CoA + H2O = (S)-malate + CoA + H(+) [RHEA:18181]
